Receptor: CD163
Organism: Callithrix jacchus

Ligands in cell-cell communication lists:
1. ADAMTS13: listed by ConnectomeDB2025; inferred from the human pair; PMID 29296945
2. HP: listed by ConnectomeDB2025; inferred from the human pair; PMID 27294203
3. TNFSF12: listed by ConnectomeDB2025; inferred from the human pair; PMID 19473660